Porphyrin metabolism - Rhodopirellula baltica
KEGG pathway rba00860
Organism: Rhodopirellula baltica (Prokaryotes > Bacteria > Planctomycetota > Rhodopirellula)
Derived from the reference map by orthology, which does not show that the pathway is active here.
Class: Metabolism > Metabolism of cofactors and vitamins

[Heme biosynthesis, bacteria, glutamyl-tRNA => coproporphyrin III => heme (module M00926, complete in this genome)]
1. L-Glutamyl-tRNA(Glu) => (S)-4-Amino-5-oxopentanoate. L-Glutamyl-tRNA(Glu) + NADPH + H+ <=> (S)-4-Amino-5-oxopentanoate + tRNA(Glu) + NADP+ (R04109, EC 1.2.1.70). Catalysed by glutamyl-tRNA reductase: hemA (RB9848).
2. (S)-4-Amino-5-oxopentanoate => 5-Aminolevulinate. 5-Aminolevulinate <=> (S)-4-Amino-5-oxopentanoate (R02272, EC 5.4.3.8). Catalysed by glutamate-1-semialdehyde 2,1-aminomutase: hemL (RB6831).
3. 5-Aminolevulinate => Porphobilinogen. 2 5-Aminolevulinate <=> Porphobilinogen + 2 H2O (R00036, EC 4.2.1.24). Catalysed by porphobilinogen synthase: RB1856.
4. Porphobilinogen => Hydroxymethylbilane. 4 Porphobilinogen + H2O <=> Hydroxymethylbilane + 4 Ammonia (R00084, EC 2.5.1.61). Catalysed by hydroxymethylbilane synthase: hemC (RB6828).
5. Hydroxymethylbilane => Uroporphyrinogen III. Hydroxymethylbilane <=> Uroporphyrinogen III + H2O (R03165, EC 4.2.1.75). Catalysed by uroporphyrinogen III methyltransferase / synthase: hemD (RB7020).
6. Uroporphyrinogen III => Coproporphyrinogen III. Uroporphyrinogen III <=> Coproporphyrinogen III + 4 CO2 (R03197, EC 4.1.1.37). Catalysed by uroporphyrinogen decarboxylase: uroD (RB7803).
7. Coproporphyrinogen III => Coproporphyrin III. Coproporphyrinogen III + 3 Oxygen <=> Coproporphyrin III + 3 Hydrogen peroxide (R04178, EC 1.3.3.15). Catalysed by protoporphyrinogen/coproporphyrinogen III oxidase: hemY (RB10459).
8. Coproporphyrin III => Fe-coproporphyrin III. Fe-coproporphyrin III + 2 H+ <=> Coproporphyrin III + Fe2+ (R11329, EC 4.99.1.9). Catalysed by protoporphyrin/coproporphyrin ferrochelatase: hemH (RB8233).
9. Fe-coproporphyrin III => Heme. Fe-coproporphyrin III + 2 Hydrogen peroxide <=> Heme + 2 CO2 + 4 H2O (R11522, EC 1.3.98.5). Catalysed by hydrogen peroxide-dependent heme synthase: RB10088.

[Heme biosynthesis, plants and bacteria, glutamate => heme (module M00121, partly present)]
1. L-Glutamate => L-Glutamyl-tRNA(Glu). tRNA(Glu) + L-Glutamate + ATP <=> L-Glutamyl-tRNA(Glu) + Diphosphate + AMP (R05578, EC 6.1.1.17). Catalysed by glutamyl-tRNA synthetase: gltX (RB7600), RB13261.
2. L-Glutamyl-tRNA(Glu) => (S)-4-Amino-5-oxopentanoate. Reaction R04109 (hemA), as in step 1 of module M00926.
3. (S)-4-Amino-5-oxopentanoate => 5-Aminolevulinate. Reaction R02272 (hemL), as in step 2 of module M00926.
4. 5-Aminolevulinate => Porphobilinogen. Reaction R00036 (RB1856), as in step 3 of module M00926.
5. Porphobilinogen => Hydroxymethylbilane. Reaction R00084 (hemC), as in step 4 of module M00926.
6. Hydroxymethylbilane => Uroporphyrinogen III. Reaction R03165 (hemD), as in step 5 of module M00926.
7. Uroporphyrinogen III => Coproporphyrinogen III. Reaction R03197 (uroD), as in step 6 of module M00926.
8. Coproporphyrinogen III => Protoporphyrinogen IX. Reaction R03220 or R06895. No gene is listed for this step.
9. Protoporphyrinogen IX => Protoporphyrin. Protoporphyrinogen IX + 3 Oxygen <=> Protoporphyrin + 3 Hydrogen peroxide (R03222, EC 1.3.3.4). Catalysed by protoporphyrinogen/coproporphyrinogen III oxidase: hemY. Alternatively: Protoporphyrinogen IX + 3 Quinone <=> Protoporphyrin + 3 Hydroquinone (R09489, EC 1.3.5.3). Catalysed by menaquinone-dependent protoporphyrinogen oxidase: hemG (RB4887).
10. Protoporphyrin => Heme. Protoporphyrin + Fe2+ <=> Heme + 2 H+ (R00310, EC 4.98.1.1). Catalysed by protoporphyrin/coproporphyrin ferrochelatase: hemH.

[Further reactions]
Uroporphyrinogen III => Precorrin 2. 2 S-Adenosyl-L-methionine + Uroporphyrinogen III <=> 2 S-Adenosyl-L-homocysteine + Precorrin 2 (R03194, EC 2.1.1.107). Catalysed by uroporphyrinogen III methyltransferase / synthase: hemD.
Sirohydrochlorin => Cobalt-sirohydrochlorin. Sirohydrochlorin + Cobalt ion <=> Cobalt-sirohydrochlorin + 2 H+ (R05807, EC 4.99.1.3). Catalysed by sirohydrochlorin cobaltochelatase: RB7404.
Cobalt-factor III => Cobalt-precorrin 4. S-Adenosyl-L-methionine + Cobalt-factor III + Reduced acceptor <=> S-Adenosyl-L-homocysteine + Cobalt-precorrin 4 + Acceptor (R11580, EC 2.1.1.272). Catalysed by precorrin-3B C17-methyltransferase / cobalt-factor III methyltransferase: RB4362.
Precorrin 3B => Precorrin 4. S-Adenosyl-L-methionine + Precorrin 3B <=> S-Adenosyl-L-homocysteine + Precorrin 4 (R05180, EC 2.1.1.131). Catalysed by precorrin-3B C17-methyltransferase / cobalt-factor III methyltransferase: RB4362.
Cob(II)yrinate a,c diamide => Adenosyl cobyrinate a,c diamide. 2 ATP + 2 Cob(II)yrinate a,c diamide + [Reduced NADPH---hemoprotein reductase] <=> 2 Triphosphate + 2 Adenosyl cobyrinate a,c diamide + [Oxidized NADPH---hemoprotein reductase] (R12184, EC 2.5.1.17). Catalysed by cob(I)alamin adenosyltransferase: RB2976.
Cob(I)yrinate a,c diamide => Adenosyl cobyrinate a,c diamide. Cob(I)yrinate a,c diamide + ATP <=> Adenosyl cobyrinate a,c diamide + Triphosphate (R05220, EC 2.5.1.17). Catalysed by cob(I)alamin adenosyltransferase: RB2976.
Protoporphyrin => Magnesium protoporphyrin. ATP + Protoporphyrin + Magnesium cation + H2O <=> ADP + Orthophosphate + Magnesium protoporphyrin + 2 H+ (R03877, EC 6.6.1.1). Catalysed by magnesium chelatase subunit I: chlI (RB309).
Fe2+ => Fe3+. Oxygen + 4 Fe2+ + 4 H+ <=> 4 Fe3+ + 2 H2O (R00078, EC 1.16.3.1). Catalysed by bacterioferritin: bfr (RB11230), RB1753.
Heme => Heme O. Heme + H2O + trans,trans-Farnesyl diphosphate <=> Heme O + Diphosphate (R07411, EC 2.5.1.141). Catalysed by heme o synthase: cyoE (RB11931).
Heme O => Heme A. Heme O + H2O + 2 Acceptor <=> Heme A + 2 Reduced acceptor (R07412, EC 1.17.99.9). Catalysed by heme a synthase: RB11934.
Heme => Biliverdin-IX-delta + Fe2+. Heme + 3 Reduced acceptor + 3 Oxygen <=> Biliverdin-IX-delta + CO + Fe2+ + 3 Acceptor + 3 H2O (R11816, EC 1.14.99.58). Catalysed by heme oxygenase (biliverdin-IX-beta and delta-forming): RB11907.
Heme => Biliverdin-IX-beta + Fe2+. Heme + 3 Reduced acceptor + 3 Oxygen <=> Biliverdin-IX-beta + CO + Fe2+ + 3 Acceptor + 3 H2O (R11817, EC 1.14.99.58). Catalysed by heme oxygenase (biliverdin-IX-beta and delta-forming): RB11907.
Cob(I)alamin => Cobamide coenzyme. ATP + Cob(I)alamin <=> Triphosphate + Cobamide coenzyme (R01492, EC 2.5.1.17). Catalysed by cob(I)alamin adenosyltransferase: RB2976.
Cobinamide => Adenosyl cobinamide. ATP + Cobinamide <=> Triphosphate + Adenosyl cobinamide (R07268, EC 2.5.1.17). Catalysed by cob(I)alamin adenosyltransferase: RB2976.

[Modules complete in this genome]
Heme biosynthesis, bacteria, glutamyl-tRNA => coproporphyrin III => heme (M00926)
